Cell wall organisation > cutin and suberin > cuticular lipid formation > alkane-forming pathway > CER1-CER3 alkane-forming complex > aldehyde-generating component CER3
Punica granatum, MapMan bin assignment (PLAZA 5.0)

Identifier: 21.9.1.7.1.2
Parent bin: Cell wall organisation > cutin and suberin > cuticular lipid formation > alkane-forming pathway > CER1-CER3 alkane-forming complex

Genes assigned to this bin (1):
- PGR142G3535
